Organism: Rummeliibacillus stabekisii PP9, genome GCF_001617605.1 (Bacilli); 1 of 11 orthologous groups of one pathway present.

- EccE, Type VII secretion system protein EccE (COG6050): ATY39_RS10970 (WP_066789689.1, 126 aa)
Not found in this genome: EccA (COG1223), EccB (COG6049), EccC (COG6062), EspE (COG6052), EspF (COG6053), EspG (COG6054), EspH (COG6055), EspJ (COG6056), EspK (COG6057), EssA (COG6051)

Pathway or system: Type VII secretion system.
